(R)-pantothenate biosynthesis in Bacteroides faecium

Class: Cofactor biosynthesis. Proteins placed by automatic annotation (unreviewed entries).

Sub-pathway: (R)-pantoate from 3-methyl-2-oxobutanoate
Step 1 of 2: 3-methyl-2-oxobutanoate hydroxymethyltransferase (EC 2.1.2.11). Genes: panB (BacF7301_19335, A0A6H0KSP1)
  (6R)-5,10-methylene-5,6,7,8-tetrahydrofolate + 3-methyl-2-oxobutanoate + H2O = 2-dehydropantoate + (6S)-5,6,7,8-tetrahydrofolate [RHEA:11824]
Step 2 of 2: 2-dehydropantoate 2-reductase (EC 1.1.1.169). Genes: BacF7301_04685 (A0A6H0KKD6)
  (R)-pantoate + NADP(+) = 2-dehydropantoate + NADPH + H(+) [RHEA:16233]

Sub-pathway: beta-alanine from L-aspartate
Step 1 of 1: aspartate 1-decarboxylase (EC 4.1.1.11). Genes: panD (BacF7301_11215, A0A6H0KMI3)
  L-aspartate + H(+) = beta-alanine + CO2 [RHEA:19497]

Sub-pathway: (R)-pantothenate from (R)-pantoate and beta-alanine
Step 1 of 1: pantoate--beta-alanine ligase (AMP-forming) (EC 6.3.2.1). Genes: panC (BacF7301_11210, A0A6H0KNC6)
  (R)-pantoate + beta-alanine + ATP = (R)-pantothenate + AMP + diphosphate + H(+) [RHEA:10912]
